16bestgem Ectocarpus fasciculatus MALE: PWY-8187
Organism: Ectocarpus fasciculatus
4 reactions and 13 genes.

- L-ornithine + carbamoyl phosphate <-> H+ + L-citrulline + phosphate in the cytosol. Carbamoyl-phosphate:L-ornithine carbamoyltransferase, encoded by (E_fasciculatus_M_contig10_598_1) or (E_fasciculatus_M_contig29_9621_1).
- L-ornithine + 2-oxoglutarate <-> L-glutamate + L-glutamate-5-semialdehyde in the cytosol. Ornithine--oxo-glutarate aminotransferase, encoded by (E_fasciculatus_M_contig7_16526_1) or (E_fasciculatus_M_contig68_16308_1).
- H+ + H2O + (S)-1-pyrroline-5-carboxylate <-> L-glutamate-5-semialdehyde in the cytosol. L-glutamate 5-semialdehyde dehydratase (spontaneous), no gene assigned.
- (S)-1-pyrroline-5-carboxylate + NAD(P)H + 2 H+ -> L-proline + NAD(P)+ in the cytosol. L-Proline:NAD+ 5-oxidoreductase, encoded by (E_fasciculatus_M_contig363_11543_1 and E_fasciculatus_M_contig435_13100_1 and E_fasciculatus_M_contig86_18175_1 and E_fasciculatus_M_contig435_13091_1) or (E_fasciculatus_M_contig75_17203_1) or (E_fasciculatus_M_contig363_11543_1 and E_fasciculatus_M_contig435_13100_1 and E_fasciculatus_M_contig435_13091_1) or (E_fasciculatus_M_contig86_18175_1) or (E_fasciculatus_M_contig363_11543_1) or (E_fasciculatus_M_contig435_13100_1) or (E_fasciculatus_M_contig75_17205_1 and E_fasciculatus_M_contig75_17206_1) or (E_fasciculatus_M_contig435_13091_1) or (E_fasciculatus_M_contig763_17294_1) or (E_fasciculatus_M_contig194_6088_1).

Genes: E_fasciculatus_M_contig10_598_1, E_fasciculatus_M_contig29_9621_1, E_fasciculatus_M_contig7_16526_1, E_fasciculatus_M_contig68_16308_1, E_fasciculatus_M_contig363_11543_1, E_fasciculatus_M_contig435_13100_1, E_fasciculatus_M_contig86_18175_1, E_fasciculatus_M_contig435_13091_1, E_fasciculatus_M_contig75_17203_1, E_fasciculatus_M_contig75_17205_1, E_fasciculatus_M_contig75_17206_1, E_fasciculatus_M_contig763_17294_1, E_fasciculatus_M_contig194_6088_1